Alpha-ribazole biosynthesis in Profundibacter amoris

Class: Nucleoside biosynthesis. Proteins placed by automatic annotation (unreviewed entries).

Sub-pathway: alpha-ribazole from 5,6-dimethylbenzimidazole
Step 1 of 2: nicotinate-nucleotide--dimethylbenzimidazole phosphoribosyltransferase (EC 2.4.2.21). Genes: cobT (BAR1_10520, A0A347UHJ3)
  5,6-dimethylbenzimidazole + nicotinate beta-D-ribonucleotide = alpha-ribazole 5'-phosphate + nicotinate + H(+) [RHEA:11196]
